One subsystem of EMBL GEMs Filomicrobium insigne CGMCC 1 6497, a genome-scale metabolic model of Filomicrobium insigne CGMCC 1 6497: 21 reactions and 22 genes.
The model file names no subsystems; reactions are grouped by the subsystem or pathway that their identifiers have in BiGG, VMH, KEGG or MetaCyc, so a group may be only a fragment of its pathway.

- L-Aspartate + GTP + IMP → N6-(1,2-Dicarboxyethyl)-AMP + GDP + 2 H+ + Phosphate in the cytosol. Adenylosuccinate synthase (EC 6.3.4.4), encoded by WP_046475688.1.
- N6-(1,2-Dicarboxyethyl)-AMP ⇌ AMP + Fumarate in the cytosol. Adenylsuccinate lyase (EC 4.3.2.2), encoded by WP_046478657.1.
- (S)-2-[5-Amino-1-(5-phospho-D-ribosyl)imidazole-4-carboxamido]succinate ⇌ 5-Amino-1-(5-Phospho-D-ribosyl)imidazole-4-carboxamide + Fumarate in the cytosol. Adenylosuccinate lyase (EC 4.3.2.2), encoded by WP_046478657.1.
- 10-Formyltetrahydrofolate + 5-Amino-1-(5-Phospho-D-ribosyl)imidazole-4-carboxamide ⇌ 5-Formamido-1-(5-phospho-D-ribosyl)imidazole-4-carboxamide + 5,6,7,8-Tetrahydrofolate in the cytosol. Phosphoribosylaminoimidazolecarboxamide formyltransferase (EC 2.1.2.3), encoded by WP_090226953.1 or WP_090227581.1.
- H2O + IMP ⇌ 5-Formamido-1-(5-phospho-D-ribosyl)imidazole-4-carboxamide in the cytosol. IMP cyclohydrolase (EC 3.5.4.10), encoded by WP_090226953.1 or WP_090227581.1.
- 10-Formyltetrahydrofolate + N1-(5-Phospho-D-ribosyl)glycinamide ⇌ N2-Formyl-N1-(5-phospho-D-ribosyl)glycinamide + H+ + 5,6,7,8-Tetrahydrofolate in the cytosol. Phosphoribosylglycinamide formyltransferase (EC 2.1.2.2), encoded by WP_090228067.1.
- ATP + N2-Formyl-N1-(5-phospho-D-ribosyl)glycinamide + L-Glutamine + H2O → ADP + 2-(Formamido)-N1-(5-phospho-D-ribosyl)acetamidine + L-Glutamate + H+ + Phosphate in the cytosol. Phosphoribosylformylglycinamidine synthase (EC 6.3.5.3), encoded by WP_090229277.1.
- ATP + 2-(Formamido)-N1-(5-phospho-D-ribosyl)acetamidine → ADP + 5-amino-1-(5-phospho-D-ribosyl)imidazole + 2 H+ + Phosphate in the cytosol. Phosphoribosylaminoimidazole synthase (EC 6.3.3.1), encoded by WP_090228065.1.
- L-Aspartate + Carbamoyl phosphate → N-Carbamoyl-L-aspartate + H+ + Phosphate in the cytosol. Aspartate carbamoyltransferase (EC 2.1.3.2), encoded by WP_046475926.1.
- (S)-Dihydroorotate + H2O ⇌ N-Carbamoyl-L-aspartate + H+ in the cytosol. Dihydroorotase (EC 3.5.2.3), encoded by WP_090227561.1 or WP_090227777.1.
- ATP + L-Glutamine + H2O + UTP → ADP + CTP + L-Glutamate + 2 H+ + Phosphate in the cytosol. CTP synthase (glutamine) (EC 6.3.4.2), encoded by WP_046478731.1.
- (S)-Dihydroorotate + Ubiquinone-8 → Orotate + Ubiquinol-8 in the cytosol. Dihydoorotic acid dehydrogenase (quinone8), encoded by WP_090226287.1.
- Orotidine 5'-phosphate + Diphosphate ⇌ Orotate + 5-Phospho-alpha-D-ribose 1-diphosphate in the cytosol. Orotate phosphoribosyltransferase (EC 2.4.2.10), encoded by WP_090226942.1.
- L-Glutamine + H2O + 5-Phospho-alpha-D-ribose 1-diphosphate → L-Glutamate + Diphosphate + 5-Phospho-beta-D-ribosylamine in the cytosol. Glutamine phosphoribosyldiphosphate amidotransferase (EC 2.4.2.14), encoded by WP_046478562.1 or WP_090226980.1.
- ATP + Glycine + 5-Phospho-beta-D-ribosylamine ⇌ ADP + N1-(5-Phospho-D-ribosyl)glycinamide + H+ + Phosphate in the cytosol. Phosphoribosylglycinamide synthase (EC 6.3.4.13), encoded by WP_090227745.1 or WP_090228065.1.
- (S)-Dihydroorotate + Menaquinone 8 → Menaquinol 8 + Orotate in the cytosol. Dihydroorotic acid (menaquinone-8), encoded by WP_090226287.1.
- H2O + IMP + NAD+ → H+ + NADH + Xanthosine 5'-phosphate in the cytosol. IMP dehydrogenase (EC 1.1.1.205), encoded by WP_046479190.1 or WP_090227931.1.
- ATP + Ammonium + Xanthosine 5'-phosphate → AMP + GMP + 2 H+ + Diphosphate in the cytosol. GMP synthase (EC 6.3.5.2), encoded by WP_046479706.1 or WP_090226760.1.
- ATP + L-Glutamine + H2O + Xanthosine 5'-phosphate → AMP + L-Glutamate + GMP + 2 H+ + Diphosphate in the cytosol. GMP synthase (EC 6.3.5.2), encoded by WP_046479706.1 or WP_090226760.1.
- H+ + Orotidine 5'-phosphate → CO2 + UMP in the cytosol. Orotidine-5'-phosphate decarboxylase (EC 4.1.1.23), encoded by WP_046476932.1.
- 5-amino-1-(5-phospho-D-ribosyl)imidazole-4-carboxylate + L-Aspartate + ATP → (S)-2-[5-Amino-1-(5-phospho-D-ribosyl)imidazole-4-carboxamido]succinate + ADP + H+ + Phosphate in the cytosol. Phosphoribosylaminoimidazolesuccinocarboxamide synthase (EC 6.3.2.6), encoded by WP_046478663.1.

Genes: WP_046478657.1, WP_046475688.1, WP_090226953.1, WP_090227581.1, WP_046475926.1, WP_046478731.1, WP_090226287.1, WP_090227561.1, WP_090227777.1, WP_090228067.1, WP_046478562.1, WP_090226980.1, WP_046479706.1, WP_090226760.1, WP_046479190.1, WP_090227931.1, WP_046476932.1, WP_090226942.1, WP_090227745.1, WP_090228065.1, WP_046478663.1, WP_090229277.1

Subsystem: Purine and Pyrimidine Biosynthesis